5-phospho-alpha-D-ribose 1-diphosphate biosynthesis in Chunga burmeisteri

Class: Metabolic intermediate biosynthesis. Proteins placed by automatic annotation (unreviewed entries).

Sub-pathway: 5-phospho-alpha-D-ribose 1-diphosphate from D-ribose 5-phosphate (route I)
Step 1 of 1: ribose-phosphate diphosphokinase (EC 2.7.6.1). Genes: Prps2 (CHUBUR_R05144, A0A7K5GE19)
  D-ribose 5-phosphate + ATP = 5-phospho-alpha-D-ribose 1-diphosphate + AMP + H(+) [RHEA:15609]
